Ergot alkaloid biosynthesis in Colletotrichum nymphaeae SA-01

Class: Alkaloid biosynthesis. Proteins placed by automatic annotation (unreviewed entries).

Other members. Genes: CNYM01_00930 (A0A135UY68)
